Organism: Glaucomycena venus. Proteins placed by automatic annotation (unreviewed entries).

Member: trimethyllysine dioxygenase (EC 1.14.11.8). Genes: MVEN_02472000 (A0A8H6WXB7)
  N(6),N(6),N(6)-trimethyl-L-lysine + 2-oxoglutarate + O2 = (3S)-3-hydroxy-N(6),N(6),N(6)-trimethyl-L-lysine + succinate + CO2 [RHEA:14181]

Pathway: carnitine biosynthesis (amine and polyamine biosynthesis) in Glaucomycena venus.
